A KEGG organism pathway
Organism: Oceanicaulis alexandrii (Prokaryotes > Bacteria > Alphaproteobacteria > Oceanicaulis)
Projected from a reference pathway through KEGG orthologs, so not all of it need apply to this organism.
Only part of this genome's gene assignments is listed here.

[Interactions and regulation (reference wiring, genes placed by orthology)]
ABWI01_06485 [MMAB] activates Cob(II)alamin by binding.
Cobamide coenzyme activates scpA/ABWI01_03120 [MUT].
Cobamide coenzyme binds meaB.
meaB binds scpA/ABWI01_03120 [MUT].

[Genes]
metH (ABWI01_12720): (GenBank) methionine synthase [K00548; EC 2.1.1.13]
ABWI01_06485: cob(I)yrinic acid a,c-diamide adenosyltransferase [K00798; EC 2.5.1.17]
ABWI01_03120: methylmalonyl-CoA mutase family protein [K01847; EC 5.4.99.2]
scpA (ABWI01_03125): (GenBank) methylmalonyl-CoA mutase [K01847; EC 5.4.99.2]
meaB (ABWI01_03155): GTPase [K07588; EC 3.6.5.-]

Name of this pathway: Cobalamin transport and metabolism - Oceanicaulis alexandrii
KEGG pathway oax04980
Class: Organismal Systems > Digestive system
